Pathway: Nucleotide excision repair - Microbacterium wangchenii
KEGG pathway mwa03420
Organism: Microbacterium wangchenii (Prokaryotes > Bacteria > Actinomycetota > Microbacterium)
Derived from the reference map by orthology, which does not show that the pathway is active here.
Class: Genetic Information Processing > Replication and repair

[Genes]
mfd (E4K62_12150): transcription-repair coupling factor [K03723; EC 5.6.2.4]
E4K62_05430: excinuclease ABC subunit UvrA [K03701]
uvrA (E4K62_07700): excinuclease ABC subunit UvrA [K03701]
uvrB (E4K62_07685): excinuclease ABC subunit UvrB [K03702]
uvrC (E4K62_07705): excinuclease ABC subunit UvrC [K03703]
E4K62_03935: ATP-dependent DNA helicase PcrA [K03657; EC 5.6.2.4]
E4K62_11430: ATP-dependent helicase [K03657; EC 5.6.2.4]
E4K62_11445: ATP-dependent helicase [K03657; EC 5.6.2.4]
polA (E4K62_08475): DNA polymerase I [K02335; EC 2.7.7.7]
ligA (E4K62_10100): NAD-dependent DNA ligase LigA [K01972; EC 6.5.1.2]
E4K62_13020: DEAD/DEAH box helicase [K10843; EC 5.6.2.4]
